Organism: Vagococcus zengguangii. Proteins placed by automatic annotation (unreviewed entries).

Sub-pathway: malonyl-CoA from acetyl-CoA
Step 1 of 1: biotin carboxylase (EC 6.3.4.14). Genes: accC (FA707_03030, A0A4D7CUE8)
  N(6)-biotinyl-L-lysyl-[protein] + hydrogencarbonate + ATP = N(6)-carboxybiotinyl-L-lysyl-[protein] + ADP + phosphate + H(+) [RHEA:13501]
Step 1 of 1: acetyl-CoA carboxytransferase (EC 2.1.3.15). Genes: accD (FA707_03035, A0A4D7CPJ0), accA (FA707_03040, A0A4D7CPK7)
  N(6)-carboxybiotinyl-L-lysyl-[protein] + acetyl-CoA = N(6)-biotinyl-L-lysyl-[protein] + malonyl-CoA [RHEA:54728]

Pathway: malonyl-CoA biosynthesis (lipid metabolism) in Vagococcus zengguangii.
